Clusters of the STRING functional association network
Organism: Phoenix dactylifera
Each line gives the genes, then the name.

LOC103697548, LOC103699398, LOC103701688, LOC103707117, LOC103710472, LOC103711724, LOC103712956, LOC103718128, LOC103719640, LOC103709701, LOC103707569 -> Post-translational protein targeting to membrane, translocation, and SecE/Sec61-gamma subunits of protein translocation complex
LOC103703332, LOC103711387, LOC103716555, LOC108511370, LOC103708706 -> Mixed, incl. Phagocytic vesicle, and Bap31/Bap29 transmembrane region
LOC103699398, LOC103707117, LOC103710472, LOC103712956, LOC103718128 -> SecE/Sec61-gamma subunits of protein translocation complex, and Sec61beta family
LOC103695773, LOC103697508, LOC103698741, LOC103699123, LOC103699816, LOC103700417, LOC103701084, LOC103701426, LOC103701506, LOC103706462, LOC103709378, LOC103710083, LOC103711720, LOC103712380, LOC103712474, LOC103715921, LOC103716735, LOC103717368, LOC103718051, LOC103718399, LOC103718398, LOC103723995, LOC103697997, LOC103708308, LOC113460939, LOC103721883 -> Mixed, incl. Chitin binding, and Female meiotic nuclear division
LOC103695773, LOC103697508, LOC103698741, LOC103699123, LOC103699816, LOC103700417, LOC103701084, LOC103701426, LOC103701506, LOC103706462, LOC103710083, LOC103711720, LOC103712380, LOC103715921, LOC103716735, LOC103717368, LOC103718051, LOC103718399, LOC103718398, LOC103723995, LOC103721883 -> Mixed, incl. Chitin binding, and BRCA1-associated protein 2
LOC103699123, LOC103700417, LOC103701506, LOC103706462, LOC103710083, LOC103711720, LOC103715921, LOC103716735, LOC103717368, LOC103718051, LOC103718399, LOC103718398, LOC103723995 -> Mixed, incl. BRCA1-associated protein 2, and Endoplasmic reticulum localization
LOC103700417, LOC103701506, LOC103706462, LOC103710083, LOC103711720, LOC103715921, LOC103718398 -> Mixed, incl. BRCA1-associated protein 2, and Endoplasmic reticulum localization
LOC103697508, LOC103698741, LOC103701426, LOC103712380, LOC103721883 -> Chitin binding
LOC103696041, LOC103696420, LOC103697578, LOC103697834, LOC103698477, LOC103700269, LOC103700983, LOC103701793, LOC103701840, LOC103701854, LOC103702145, LOC103702230, LOC103702590, LOC103702591, LOC103702819, LOC103702782, LOC103703298, LOC103703366, LOC103703599, LOC103704466, LOC103705804, LOC103706352, LOC103707503, LOC103707757, LOC103708085, LOC103709242, LOC103709334, LOC103710650, LOC103710998, LOC103711344, LOC103711480, LOC103712189, LOC103714538, LOC103715609, LOC103718247, LOC103720662, LOC103722167, LOC103722369, LOC103723858, LOC103724101, LOC103724152, LOC103697138, LOC103701220, LOC103702349, LOC103702592, LOC103708523, LOC103708528, LOC103715250, LOC103715893, LOC113460914, LOC103721357 -> Mixed, incl. Lung seven transmembrane receptor, and Protein of unknown function (DUF2921)
LOC103700269, LOC103701793, LOC103701840, LOC103701854, LOC103702145, LOC103702230, LOC103702590, LOC103702591, LOC103702782, LOC103703298, LOC103703599, LOC103706352, LOC103707757, LOC103708085, LOC103709334, LOC103710650, LOC103710998, LOC103712189, LOC103715609, LOC103718247, LOC103722167, LOC103722369, LOC103724101, LOC103724152, LOC103697138, LOC103701220, LOC103702349, LOC103702592, LOC103708523, LOC103708528, LOC103715250, LOC103715893, LOC113460914, LOC103721357 -> Mixed, incl. Lung seven transmembrane receptor, and Protein of unknown function (DUF2921)
LOC103700269, LOC103701793, LOC103701840, LOC103701854, LOC103702145, LOC103702230, LOC103702590, LOC103702591, LOC103702782, LOC103703298, LOC103703599, LOC103707757, LOC103709334, LOC103710650, LOC103710998, LOC103712189, LOC103715609, LOC103718247, LOC103722167, LOC103722369, LOC103724101, LOC103724152, LOC103697138, LOC103702349, LOC103702592, LOC103708523, LOC103708528, LOC103715250, LOC113460914 -> Mixed, incl. Lung seven transmembrane receptor, and Protein of unknown function (DUF2921)
LOC103701793, LOC103701840, LOC103702145, LOC103702230, LOC103702782, LOC103703298, LOC103703599, LOC103707757, LOC103709334, LOC103710650, LOC103710998, LOC103715609, LOC103718247, LOC103722167, LOC103724101, LOC103697138, LOC103702349, LOC103715250 -> Mixed, incl. Lung seven transmembrane receptor, and CutA1 divalent ion tolerance protein
LOC103701840, LOC103707757, LOC103709334, LOC103718247, LOC103724101 -> Proline-rich domain in spliceosome associated proteins, and Lung seven transmembrane receptor
LOC103702782, LOC103703599, LOC103710650, LOC103722167, LOC103702349 -> Mixed, incl. Protein of unknown function (DUF1295), and Phospholipid methyltransferase
LOC103700269, LOC103701854, LOC103702590, LOC103712189, LOC103722369, LOC103724152, LOC103702592, LOC103708523, LOC103708528, LOC113460914 -> Mixed, incl. Protein of unknown function (DUF2921), and Putative S-adenosyl-L-methionine-dependent methyltransferase
LOC103697548, LOC103701688, LOC103711724, LOC103719640, LOC103709701 -> Post-translational protein targeting to membrane, translocation
LOC103701854, LOC103712189, LOC103722369, LOC103708523, LOC103708528 -> Mixed, incl. Putative S-adenosyl-L-methionine-dependent methyltransferase, and 3-oxo-5-alpha-steroid 4-dehydrogenase
LOC103696041, LOC103696420, LOC103697578, LOC103697834, LOC103698477, LOC103700983, LOC103702819, LOC103703366, LOC103704466, LOC103707503, LOC103709242, LOC103711344, LOC103711480, LOC103714538, LOC103720662 -> G protein-coupled receptor activity, and CobW/HypB/UreG, nucleotide-binding domain
LOC103696420, LOC103700983, LOC103702819, LOC103704466, LOC103711480, LOC103714538, LOC103720662 -> Mixed, incl. Predicted membrane protein, and Rhodopsin-like GPCR transmembrane domain
LOC103695546, LOC103697252, LOC103697657, LOC103697973, LOC103699712, LOC103700723, LOC103703824, LOC103705540, LOC103706117, LOC103707460, LOC103707771, LOC103708121, LOC103710371, LOC103711999, LOC103712859, LOC103713584, LOC103714049, LOC103714503, LOC103715480, LOC103715464, LOC103715810, LOC103717384, LOC103717417, LOC103720975, LOC103699191, LOC103702959, LOC103719673, LOC113462009, LOC113462385, LOC103704263, LOC113462712, LOC103704657, LOC103714973, LOC103712014, LOC113463337 -> Mixed, incl. Amylopectin maltohydrolase activity, and Putative serine esterase (DUF676)
LOC103695546, LOC103697252, LOC103697657, LOC103697973, LOC103699712, LOC103700723, LOC103703824, LOC103705540, LOC103706117, LOC103707460, LOC103708121, LOC103710371, LOC103711999, LOC103714503, LOC103715480, LOC103715464, LOC103717384, LOC103717417, LOC103720975, LOC103702959, LOC103719673, LOC113462009, LOC113462385, LOC113462712, LOC103714973, LOC103712014, LOC113463337 -> Mixed, incl. Amylopectin maltohydrolase activity, and RWP-RK domain
LOC103695546, LOC103697252, LOC103703824, LOC103705540, LOC103706117, LOC103707460, LOC103710371, LOC103714503, LOC103715480, LOC103715464, LOC103717384, LOC103717417, LOC103720975, LOC103702959, LOC103719673, LOC113462009, LOC113462385, LOC113462712, LOC103714973, LOC113463337 -> Mixed, incl. Amylopectin maltohydrolase activity, and RWP-RK domain
LOC103695546, LOC103697252, LOC103703824, LOC103706117, LOC103714503, LOC103720975, LOC103702959, LOC103719673, LOC113462385, LOC113462712, LOC113463337 -> Mixed, incl. RWP-RK domain, and Plant protein 1589 of unknown function (A_thal_3526)
LOC103695546, LOC103714503, LOC103720975, LOC103719673, LOC113462712 -> Mixed, incl. Beta-amylase activity, and Plant protein 1589 of unknown function (A_thal_3526)
LOC103705540, LOC103710371, LOC103717417, LOC113462009, LOC103714973 -> Amylopectin maltohydrolase activity, and WRC
LOC103697657, LOC103697973, LOC103699712, LOC103711999, LOC103712014 -> Domain in glucosyltransferases, myotubularins and other putative membrane-associated proteins, and PB1 domain
LOC103707771, LOC103712859, LOC103715810, LOC103704263, LOC103704657 -> Putative serine esterase (DUF676), and dTTP diphosphatase activity
LOC103696020, LOC103697695, LOC103698106, LOC103698255, LOC103699129, LOC103699795, LOC103701702, LOC103701825, LOC103702360, LOC103702864, LOC103704011, LOC103703990, LOC103704218, LOC103704877, LOC103705058, LOC103705719, LOC103705784, LOC103705834, LOC103706283, LOC103707107, LOC103707293, LOC103707564, LOC103707866, LOC103708315, LOC103708890, LOC103710501, LOC103711661, LOC103711791, LOC103711752, LOC103712613, LOC103712854, LOC103713308, LOC103713310, LOC103715943, LOC103716102, LOC103716015, LOC103717764, LOC103718134, LOC103718260, LOC103718406, LOC103718452, LOC103718366, LOC103719427, LOC103719785, LOC103721203, LOC103722493, LOC103723887, LOC103698207, LOC103710665, LOC103713705, LOC103714066, LOC103715135, LOC103719155, LOC103696513, LOC103708639, LOC103713668, LOC113463113 -> Histone-like transcription factor (CBF/NF-Y) and archaeal histone, and ATF6 (ATF6-alpha) activates chaperones
LOC103696020, LOC103697695, LOC103698106, LOC103698255, LOC103699129, LOC103699795, LOC103701702, LOC103701825, LOC103702360, LOC103702864, LOC103704218, LOC103704877, LOC103705058, LOC103705719, LOC103705784, LOC103705834, LOC103706283, LOC103707107, LOC103707293, LOC103707564, LOC103707866, LOC103708315, LOC103708890, LOC103710501, LOC103711661, LOC103711791, LOC103711752, LOC103713308, LOC103713310, LOC103715943, LOC103716102, LOC103716015, LOC103717764, LOC103718134, LOC103718406, LOC103718452, LOC103719427, LOC103719785, LOC103721203, LOC103722493, LOC103723887, LOC103698207, LOC103710665, LOC103713705, LOC103714066, LOC103715135, LOC103719155, LOC103696513, LOC103708639, LOC103713668, LOC113463113 -> Histone-like transcription factor (CBF/NF-Y) and archaeal histone, and ATF6 (ATF6-alpha) activates chaperones
LOC103696020, LOC103697695, LOC103698106, LOC103698255, LOC103699129, LOC103699795, LOC103701702, LOC103702360, LOC103702864, LOC103704218, LOC103704877, LOC103705719, LOC103705784, LOC103707107, LOC103707293, LOC103707564, LOC103707866, LOC103708890, LOC103710501, LOC103711752, LOC103713308, LOC103713310, LOC103716102, LOC103717764, LOC103718134, LOC103718406, LOC103718452, LOC103719427, LOC103721203, LOC103722493, LOC103723887, LOC103698207, LOC103710665, LOC103713705, LOC103719155, LOC103696513, LOC103708639, LOC103713668, LOC113463113 -> CCAAT-binding factor complex, and Histone-like transcription factor (CBF/NF-Y) and archaeal histone
LOC103697695, LOC103698106, LOC103698255, LOC103699129, LOC103699795, LOC103702360, LOC103702864, LOC103704218, LOC103704877, LOC103705719, LOC103705784, LOC103707293, LOC103707564, LOC103707866, LOC103708890, LOC103710501, LOC103713308, LOC103713310, LOC103716102, LOC103718134, LOC103718452, LOC103719427, LOC103722493, LOC103698207, LOC103710665, LOC103713705, LOC103719155, LOC103708639, LOC103713668, LOC113463113 -> CCAAT-binding factor complex, and Histone-like transcription factor (CBF/NF-Y) and archaeal histone
LOC103697695, LOC103698106, LOC103698255, LOC103699795, LOC103702360, LOC103702864, LOC103704218, LOC103704877, LOC103705719, LOC103705784, LOC103707564, LOC103707866, LOC103708890, LOC103710501, LOC103713310, LOC103718134, LOC103718452, LOC103719427, LOC103722493, LOC103710665, LOC103713705, LOC103719155, LOC103708639, LOC103713668, LOC113463113 -> CCAAT-binding factor complex, and Histone-like transcription factor (CBF/NF-Y) and archaeal histone
LOC103698106, LOC103698255, LOC103702360, LOC103702864, LOC103704218, LOC103705784, LOC103707564, LOC103707866, LOC103708890, LOC103710501, LOC103718134, LOC103718452, LOC103719427, LOC103722493, LOC103710665, LOC103713705, LOC103719155, LOC103708639, LOC103713668 -> CCAAT-binding factor complex, and DNA-binding transcription activator activity, RNA polymerase II-specific
LOC103698255, LOC103702360, LOC103702864, LOC103704218, LOC103705784, LOC103707866, LOC103708890, LOC103718134, LOC103719427, LOC103710665, LOC103719155, LOC103708639 -> CCAAT-binding factor complex, and Remorin, N-terminal region
LOC103702864, LOC103705784, LOC103718134, LOC103710665, LOC103719155, LOC103708639 -> CCAAT-Binding transcription Factor, and DNA-binding transcription activator activity, RNA polymerase II-specific
LOC103697089, LOC103703114, LOC103712991, LOC103720070, LOC103723890 -> Mixed, incl. Calcium channel, and Predicted membrane protein (DUF2053)
LOC103698106, LOC103707564, LOC103722493, LOC103713705, LOC103713668 -> CCAAT-Binding transcription Factor, and DNA-binding transcription activator activity, RNA polymerase II-specific
LOC103697695, LOC103699795, LOC103704877, LOC103705719, LOC103713310, LOC113463113 -> CCAAT-binding factor complex, and Histone-like transcription factor (CBF/NF-Y) and archaeal histone
LOC103696020, LOC103701702, LOC103717764, LOC103718406, LOC103721203, LOC103696513 -> Negative regulation of long-day photoperiodism, flowering, and B-Box-type zinc finger
LOC103701825, LOC103705058, LOC103705834, LOC103706283, LOC103711791, LOC103715943, LOC103716015, LOC103719785, LOC103714066, LOC103715135 -> Negative cofactor 2 complex, and Histone-like transcription factor (CBF/NF-Y) and archaeal histone
